L-alanine degradation via transaminase pathway in Aureococcus anophagefferens

Class: Amino-acid degradation. Proteins placed by automatic annotation (unreviewed entries).

Other members. Genes: AURANDRAFT_37770 (F0YBY7), AURANDRAFT_67623 (F0YLP3)
